# Sobic.004G354700 targets

Organism: Sorghum bicolor
Source: PlantRegMap
Method: promoter scan with the factor's binding motif, no further support

Genes with the motif in their promoter (750):
Sobic.001G005000, Sobic.001G010800, Sobic.001G011700, Sobic.001G016200, Sobic.001G016350, Sobic.001G020000, Sobic.001G020600, Sobic.001G033400, Sobic.001G042500, Sobic.001G052000, Sobic.001G056100, Sobic.001G068066, Sobic.001G069600, Sobic.001G072200, Sobic.001G078100, Sobic.001G083500, Sobic.001G086500, Sobic.001G094600, Sobic.001G116200, Sobic.001G129100, Sobic.001G129900, Sobic.001G131300, Sobic.001G131400, Sobic.001G132500, Sobic.001G146000,
Sobic.001G149901, Sobic.001G151700, Sobic.001G151800, Sobic.001G151900, Sobic.001G155800, Sobic.001G158300, Sobic.001G165700, Sobic.001G167800, Sobic.001G181200, Sobic.001G182700, Sobic.001G195600, Sobic.001G196000, Sobic.001G208300, Sobic.001G217200, Sobic.001G219200, Sobic.001G220600, Sobic.001G223400, Sobic.001G224700, Sobic.001G235000, Sobic.001G238900, Sobic.001G239100, Sobic.001G253900, Sobic.001G254600, Sobic.001G256300, Sobic.001G258900,
Sobic.001G261250, Sobic.001G261432, Sobic.001G261900, Sobic.001G263200, Sobic.001G270700, Sobic.001G272532, Sobic.001G272600, Sobic.001G278600, Sobic.001G294400, Sobic.001G295400, Sobic.001G296600, Sobic.001G300000, Sobic.001G302100, Sobic.001G320101, Sobic.001G321700, Sobic.001G333200, Sobic.001G335400, Sobic.001G335500, Sobic.001G337100, Sobic.001G343300, Sobic.001G347201, Sobic.001G347901, Sobic.001G353400, Sobic.001G376100, Sobic.001G378300,
Sobic.001G389100, Sobic.001G390900, Sobic.001G398800, Sobic.001G401200, Sobic.001G401600, Sobic.001G426200, Sobic.001G437801, Sobic.001G438100, Sobic.001G444300, Sobic.001G447700, Sobic.001G453800, Sobic.001G455433, Sobic.001G455500, Sobic.001G455800, Sobic.001G458800, Sobic.001G462300, Sobic.001G477300, Sobic.001G477350, Sobic.001G477700, Sobic.001G485700, Sobic.001G492600, Sobic.001G502100, Sobic.001G502200, Sobic.001G508400, Sobic.001G509100,
Sobic.001G526600, Sobic.001G531200, Sobic.001G533700, Sobic.001G534066, Sobic.002G000500, Sobic.002G001600, Sobic.002G002500, Sobic.002G004100, Sobic.002G008500, Sobic.002G009900, Sobic.002G011400, Sobic.002G014200, Sobic.002G020400, Sobic.002G020600, Sobic.002G026500, Sobic.002G039700, Sobic.002G039900, Sobic.002G045300, Sobic.002G046100, Sobic.002G048800, Sobic.002G050900, Sobic.002G053100, Sobic.002G053350, Sobic.002G056800, Sobic.002G059700,
Sobic.002G062500, Sobic.002G064400, Sobic.002G064750, Sobic.002G064800, Sobic.002G067400, Sobic.002G067500, Sobic.002G078900, Sobic.002G081100, Sobic.002G083400, Sobic.002G092400, Sobic.002G093000, Sobic.002G097000, Sobic.002G103200, Sobic.002G108800, Sobic.002G112700, Sobic.002G115500, Sobic.002G122500, Sobic.002G125300, Sobic.002G127900, Sobic.002G130601, Sobic.002G131100, Sobic.002G134700, Sobic.002G134800, Sobic.002G139400, Sobic.002G147500,
Sobic.002G148550, Sobic.002G159100, Sobic.002G159900, Sobic.002G164300, Sobic.002G166500, Sobic.002G184450, Sobic.002G185300, Sobic.002G185500, Sobic.002G197200, Sobic.002G197650, Sobic.002G207500, Sobic.002G210200, Sobic.002G212300, Sobic.002G213500, Sobic.002G215100, Sobic.002G219900, Sobic.002G223700, Sobic.002G230500, Sobic.002G237700, Sobic.002G238300, Sobic.002G255500, Sobic.002G259400, Sobic.002G274400, Sobic.002G275100, Sobic.002G281700,
Sobic.002G286632, Sobic.002G293100, Sobic.002G299200, Sobic.002G300000, Sobic.002G301800, Sobic.002G302000, Sobic.002G306000, Sobic.002G310800, Sobic.002G314200, Sobic.002G317400, Sobic.002G318800, Sobic.002G323700, Sobic.002G325700, Sobic.002G328500, Sobic.002G328600, Sobic.002G329400, Sobic.002G330500, Sobic.002G331800, Sobic.002G339600, Sobic.002G343300, Sobic.002G343901, Sobic.002G348200, Sobic.002G357900, Sobic.002G362600, Sobic.002G368400,
Sobic.002G374600, Sobic.002G378900, Sobic.002G379750, Sobic.002G381200, Sobic.002G383300, Sobic.002G394000, Sobic.002G405700, Sobic.002G406400, Sobic.002G406500, Sobic.002G408700, Sobic.002G411500, Sobic.002G417300, Sobic.002G418500, Sobic.002G420500, Sobic.002G424100, Sobic.002G424200, Sobic.002G424900, Sobic.002G429800, Sobic.003G002300, Sobic.003G003900, Sobic.003G009800, Sobic.003G010900, Sobic.003G029400, Sobic.003G038500, Sobic.003G038600,
Sobic.003G039900, Sobic.003G043900, Sobic.003G052300, Sobic.003G061900, Sobic.003G063500, Sobic.003G063600, Sobic.003G070500, Sobic.003G073700, Sobic.003G074900, Sobic.003G079100, Sobic.003G092200, Sobic.003G094600, Sobic.003G102500, Sobic.003G104000, Sobic.003G108401, Sobic.003G108600, Sobic.003G110100, Sobic.003G125650, Sobic.003G125701, Sobic.003G127400, Sobic.003G128700, Sobic.003G145300, Sobic.003G159000, Sobic.003G174700, Sobic.003G174800,
Sobic.003G179400, Sobic.003G181600, Sobic.003G189800, Sobic.003G191400, Sobic.003G191500, Sobic.003G194800, Sobic.003G198100, Sobic.003G198150, Sobic.003G198850, Sobic.003G200600, Sobic.003G203800, Sobic.003G209300, Sobic.003G216700, Sobic.003G223800, Sobic.003G225900, Sobic.003G228100, Sobic.003G229200, Sobic.003G232700, Sobic.003G254200, Sobic.003G258300, Sobic.003G258400, Sobic.003G293900, Sobic.003G297000, Sobic.003G300000, Sobic.003G316200,
Sobic.003G324500, Sobic.003G346100, Sobic.003G349000, Sobic.003G357300, Sobic.003G368901, Sobic.003G369000, Sobic.003G370200, Sobic.003G372850, Sobic.003G377000, Sobic.003G379450, Sobic.003G379800, Sobic.003G389200, Sobic.003G390800, Sobic.003G392500, Sobic.003G395300, Sobic.003G398200, Sobic.003G401200, Sobic.003G401900, Sobic.003G402900, Sobic.003G406900, Sobic.003G416500, Sobic.003G418733, Sobic.003G425500, Sobic.003G430400, Sobic.003G438200,
Sobic.003G440700, Sobic.004G006800, Sobic.004G011700, Sobic.004G012700, Sobic.004G018500, Sobic.004G020300, Sobic.004G023900, Sobic.004G032000, Sobic.004G032100, Sobic.004G036300, Sobic.004G036600, Sobic.004G036700, Sobic.004G037200, Sobic.004G043500, Sobic.004G049500, Sobic.004G054300, Sobic.004G057900, Sobic.004G058000, Sobic.004G062200, Sobic.004G062500, Sobic.004G063900, Sobic.004G067000, Sobic.004G067850, Sobic.004G069200, Sobic.004G070500,
Sobic.004G070900, Sobic.004G081201, Sobic.004G087300, Sobic.004G088800, Sobic.004G102200, Sobic.004G104900, Sobic.004G106900, Sobic.004G114300, Sobic.004G116800, Sobic.004G120300, Sobic.004G122500, Sobic.004G133500, Sobic.004G138300, Sobic.004G142400, Sobic.004G155800, Sobic.004G161800, Sobic.004G163700, Sobic.004G166400, Sobic.004G166500, Sobic.004G166800, Sobic.004G167400, Sobic.004G167800, Sobic.004G178800, Sobic.004G179700, Sobic.004G189900,
Sobic.004G204500, Sobic.004G222600, Sobic.004G231400, Sobic.004G232700, Sobic.004G234832, Sobic.004G243900, Sobic.004G256200, Sobic.004G270100, Sobic.004G278400, Sobic.004G280100, Sobic.004G288700, Sobic.004G291800, Sobic.004G293900, Sobic.004G294800, Sobic.004G294900, Sobic.004G298700, Sobic.004G310300, Sobic.004G311750, Sobic.004G314000, Sobic.004G319700, Sobic.004G325150, Sobic.004G327150, Sobic.004G328100, Sobic.004G331300, Sobic.004G339300,
Sobic.004G351400, Sobic.004G351500, Sobic.004G352500, Sobic.004G352600, Sobic.004G354700, Sobic.004G359700, Sobic.005G002400, Sobic.005G014800, Sobic.005G020800, Sobic.005G022100, Sobic.005G022200, Sobic.005G024700, Sobic.005G026700, Sobic.005G034000, Sobic.005G034500, Sobic.005G037900, Sobic.005G041700, Sobic.005G043700, Sobic.005G045300, Sobic.005G045800, Sobic.005G055000, Sobic.005G056000, Sobic.005G059400, Sobic.005G071100, Sobic.005G072100,
Sobic.005G073600, Sobic.005G074400, Sobic.005G080700, Sobic.005G100900, Sobic.005G101400, Sobic.005G101900, Sobic.005G102700, Sobic.005G102750, Sobic.005G103100, Sobic.005G103500, Sobic.005G105000, Sobic.005G106101, Sobic.005G106200, Sobic.005G110541, Sobic.005G120800, Sobic.005G122800, Sobic.005G130200, Sobic.005G138600, Sobic.005G139075, Sobic.005G139150, Sobic.005G149100, Sobic.005G162600, Sobic.005G171800, Sobic.005G172700, Sobic.005G172800,
Sobic.005G177700, Sobic.005G179100, Sobic.005G180700, Sobic.005G185200, Sobic.005G188000, Sobic.005G189100, Sobic.005G196800, Sobic.005G198100, Sobic.005G199700, Sobic.005G206300, Sobic.005G207550, Sobic.005G208100, Sobic.005G220101, Sobic.006G003850, Sobic.006G012900, Sobic.006G016700, Sobic.006G020350, Sobic.006G021250, Sobic.006G025700, Sobic.006G030800, Sobic.006G032200, Sobic.006G036500, Sobic.006G039000, Sobic.006G039400, Sobic.006G040800,
Sobic.006G041000, Sobic.006G042000, Sobic.006G043750, Sobic.006G051750, Sobic.006G058600, Sobic.006G060000, Sobic.006G065800, Sobic.006G082850, Sobic.006G088000, Sobic.006G089200, Sobic.006G090300, Sobic.006G090400, Sobic.006G092400, Sobic.006G120400, Sobic.006G121900, Sobic.006G123200, Sobic.006G129200, Sobic.006G129466, Sobic.006G129800, Sobic.006G140500, Sobic.006G147600, Sobic.006G149101, Sobic.006G152600, Sobic.006G157300, Sobic.006G157400,
Sobic.006G163700, Sobic.006G163800, Sobic.006G165400, Sobic.006G190300, Sobic.006G192500, Sobic.006G196200, Sobic.006G201450, Sobic.006G206700, Sobic.006G215600, Sobic.006G216400, Sobic.006G236800, Sobic.006G241600, Sobic.006G245100, Sobic.006G246900, Sobic.006G251200, Sobic.006G257200, Sobic.006G271900, Sobic.006G274200, Sobic.006G274700, Sobic.006G274800, Sobic.006G275500, Sobic.006G279700, Sobic.007G001100, Sobic.007G006200, Sobic.007G007000,
Sobic.007G011200, Sobic.007G011300, Sobic.007G015600, Sobic.007G017900, Sobic.007G029700, Sobic.007G036700, Sobic.007G040200, Sobic.007G044300, Sobic.007G047700, Sobic.007G050650, Sobic.007G053300, Sobic.007G053400, Sobic.007G056900, Sobic.007G069600, Sobic.007G072200, Sobic.007G077001, Sobic.007G077100, Sobic.007G078100, Sobic.007G079200, Sobic.007G086900, Sobic.007G089600, Sobic.007G105900, Sobic.007G106200, Sobic.007G117100, Sobic.007G121400,
Sobic.007G122000, Sobic.007G123850, Sobic.007G124100, Sobic.007G128000, Sobic.007G134000, Sobic.007G140800, Sobic.007G141100, Sobic.007G142100, Sobic.007G142900, Sobic.007G143700, Sobic.007G144200, Sobic.007G162700, Sobic.007G164400, Sobic.007G166900, Sobic.007G167900, Sobic.007G176100, Sobic.007G176800, Sobic.007G178500, Sobic.007G184400, Sobic.007G184500, Sobic.007G188400, Sobic.007G188900, Sobic.007G189000, Sobic.007G189800, Sobic.007G201400,
Sobic.007G201900, Sobic.007G214700, Sobic.007G214900, Sobic.007G217800, Sobic.007G223200, Sobic.007G225400, Sobic.007G226500, Sobic.008G000900, Sobic.008G001000, Sobic.008G002400, Sobic.008G006800, Sobic.008G015200, Sobic.008G015300, Sobic.008G021300, Sobic.008G024000, Sobic.008G025700, Sobic.008G028600, Sobic.008G032100, Sobic.008G035000, Sobic.008G042500, Sobic.008G051700, Sobic.008G063100, Sobic.008G068000, Sobic.008G070600, Sobic.008G075350,
Sobic.008G080900, Sobic.008G082900, Sobic.008G087500, Sobic.008G088200, Sobic.008G090600, Sobic.008G101800, Sobic.008G103800, Sobic.008G103900, Sobic.008G109300, Sobic.008G110300, Sobic.008G111150, Sobic.008G113100, Sobic.008G118500, Sobic.008G118600, Sobic.008G122250, Sobic.008G123300, Sobic.008G125700, Sobic.008G130000, Sobic.008G132600, Sobic.008G136200, Sobic.008G144900, Sobic.008G148000, Sobic.008G152800, Sobic.008G153400, Sobic.008G154600,
Sobic.008G159100, Sobic.008G159250, Sobic.008G163100, Sobic.008G174300, Sobic.008G175400, Sobic.008G176600, Sobic.008G178800, Sobic.008G185900, Sobic.008G187500, Sobic.008G188500, Sobic.008G189400, Sobic.009G012200, Sobic.009G014400, Sobic.009G016000, Sobic.009G016100, Sobic.009G016900, Sobic.009G023200, Sobic.009G025400, Sobic.009G026300, Sobic.009G026400, Sobic.009G030800, Sobic.009G036100, Sobic.009G037700, Sobic.009G040325, Sobic.009G042600,
Sobic.009G052800, Sobic.009G053900, Sobic.009G055550, Sobic.009G059600, Sobic.009G067600, Sobic.009G080200, Sobic.009G085400, Sobic.009G086200, Sobic.009G087850, Sobic.009G088700, Sobic.009G089000, Sobic.009G094450, Sobic.009G094800, Sobic.009G108400, Sobic.009G116000, Sobic.009G118500, Sobic.009G137100, Sobic.009G139400, Sobic.009G145000, Sobic.009G166400, Sobic.009G166700, Sobic.009G178900, Sobic.009G184300, Sobic.009G190500, Sobic.009G195500,
Sobic.009G195900, Sobic.009G200200, Sobic.009G200900, Sobic.009G203500, Sobic.009G205300, Sobic.009G205900, Sobic.009G207200, Sobic.009G207300, Sobic.009G208100, Sobic.009G213700, Sobic.009G218700, Sobic.009G223500, Sobic.009G236400, Sobic.009G238600, Sobic.009G238900, Sobic.009G239500, Sobic.009G239600, Sobic.009G249100, Sobic.009G256000, Sobic.009G259100, Sobic.010G000700, Sobic.010G001500, Sobic.010G002100, Sobic.010G004400, Sobic.010G007300,
Sobic.010G008700, Sobic.010G012001, Sobic.010G012300, Sobic.010G013100, Sobic.010G015900, Sobic.010G016500, Sobic.010G021800, Sobic.010G022100, Sobic.010G027300, Sobic.010G027500, Sobic.010G028800, Sobic.010G038200, Sobic.010G044900, Sobic.010G048700, Sobic.010G050700, Sobic.010G052200, Sobic.010G052833, Sobic.010G058800, Sobic.010G063200, Sobic.010G065200, Sobic.010G065600, Sobic.010G067700, Sobic.010G067800, Sobic.010G070500, Sobic.010G070600,
Sobic.010G074300, Sobic.010G075700, Sobic.010G077100, Sobic.010G080200, Sobic.010G087900, Sobic.010G094900, Sobic.010G111000, Sobic.010G118500, Sobic.010G122800, Sobic.010G123500, Sobic.010G125900, Sobic.010G140200, Sobic.010G140525, Sobic.010G150575, Sobic.010G151801, Sobic.010G156800, Sobic.010G161201, Sobic.010G167200, Sobic.010G170500, Sobic.010G170550, Sobic.010G180000, Sobic.010G182966, Sobic.010G183800, Sobic.010G184600, Sobic.010G187700,
Sobic.010G189200, Sobic.010G199300, Sobic.010G205200, Sobic.010G205300, Sobic.010G210300, Sobic.010G217100, Sobic.010G218000, Sobic.010G221800, Sobic.010G221900, Sobic.010G224900, Sobic.010G231700, Sobic.010G231800, Sobic.010G235400, Sobic.010G244300, Sobic.010G244400, Sobic.010G248800, Sobic.010G253200, Sobic.010G258000, Sobic.010G260200, Sobic.010G262950, Sobic.010G263001, Sobic.010G264200, Sobic.010G266800, Sobic.010G276000, Sobic.010G279100
